Pentose phosphate pathway in Starkeya novella DSM 506

Genome GCF_000092925.1 (Alphaproteobacteria); 7 of 8 orthologous groups present.

- Zwf, Glucose-6-phosphate dehydrogenase (COG0364; EC 1.1.1.49): SNOV_RS16875 (WP_013168173.1, 491 aa), SNOV_RS19180 (WP_013168627.1, 513 aa)
  D-glucose 6-phosphate + NADP(+) = 6-phospho-D-glucono-1,5-lactone + NADPH + H(+)
- Pgl, 6-phosphogluconolactonase (COG0363; EC 3.1.1.31): SNOV_RS16880 (WP_013168174.1, 227 aa), SNOV_RS21390 (WP_013169063.1, 254 aa)
  6-phospho-D-glucono-1,5-lactone + H2O = 6-phospho-D-gluconate + H(+)
- Rpe, Ribulose-5-phosphate 3-epimerase (COG0036; EC 5.1.3.1): SNOV_RS02185 (WP_013165269.1, 226 aa), SNOV_RS10685 (WP_013166941.1, 228 aa)
  D-ribulose 5-phosphate = D-xylulose 5-phosphate
- RpiA, Ribose 5-phosphate isomerase A (COG0120; EC 5.3.1.6): SNOV_RS04505 (WP_013165729.1, 234 aa)
  aldehydo-D-ribose 5-phosphate = D-ribulose 5-phosphate
- RpiB, Ribose 5-phosphate isomerase B (COG0698; EC 5.3.1.6): SNOV_RS08710 (WP_013166548.1, 148 aa)
  aldehydo-D-ribose 5-phosphate = D-ribulose 5-phosphate
- TktA, Transketolase (COG0021; EC 2.2.1.1): SNOV_RS02160 (WP_049785783.1, 651 aa), SNOV_RS15220 (WP_013167847.1, 663 aa)
  D-sedoheptulose 7-phosphate + D-glyceraldehyde 3-phosphate = aldehydo-D-ribose 5-phosphate + D-xylulose 5-phosphate
- TalB, Transaldolase (COG0176; EC 2.2.1.2): SNOV_RS19850 (WP_013168758.1, 323 aa)
  D-sedoheptulose 7-phosphate + D-glyceraldehyde 3-phosphate = D-erythrose 4-phosphate + beta-D-fructose 6-phosphate
Not found in this genome: Gnd (COG0362)
